# Roseobacteraceae bacterium LCG007

Carbohydrate-active enzymes of this genome, by CAZy family (locus or protein name [GenBank protein]).
Taxonomy ID: 3233575
Lineage: cellular organisms; Bacteria; Pseudomonadati; Pseudomonadota; Alphaproteobacteria; Rhodobacterales; Roseobacteraceae; unclassified Roseobacteraceae
Glycoside Hydrolases (GH) in 35 proteins; GlycosylTransferases (GT) in 38 proteins; Carbohydrate Esterases (CE) in 4 proteins; Carbohydrate-Binding Modules (CBM) in 8 proteins

GH3 (2): AB1M95_14930 [XDA97399.1]; AB1M95_06525 (NagZ) [XDA99562.1]
GH13 (5): AB1M95_03525 (TreY) [XDA98986.1]; AB1M95_03505 (TreS) [XDA98982.1]; AB1M95_14380 [XDA97293.1]; AB1M95_03580 [XDA98996.1]; AB1M95_03500 [XDA98981.1]
GH15 (1): AB1M95_14920 [XDA97397.1]
GH23 (4): AB1M95_07300 [XDA99702.1]; AB1M95_15205 [XDA97452.1]; AB1M95_10535 [XDA96577.1]; AB1M95_17160 [XDA97821.1]
GH25 (1): AB1M95_07220 [XDA99687.1]
GH43+CBM91 (1): AB1M95_08730 [XDA99968.1]
GH51 (1): AB1M95_12665 [XDA96977.1]
GH63 (1): AB1M95_08575 [XDA99937.1]
GH77 (1): AB1M95_00165 (MalQ) [XDA98351.1]
GH102 (1): AB1M95_19425 [XDA98230.1]
GH103 (4): AB1M95_13420 [XDA97107.1]; AB1M95_08400 [XDA99906.1]; AB1M95_13355 [XDA97100.1]; AB1M95_04935 [XDA99256.1]
GH108 (1): AB1M95_06275 [XDA99516.1]
GH144 (1): AB1M95_14925 [XDA97398.1]
GH186 (2): AB1M95_16690 [XDA97728.1]; AB1M95_14910 [XDA97395.1]
GH188 (1): AB1M95_20515 [XDB00374.1]
GH191 (1): AB1M95_14590 [XDA97331.1]
GHnc (3): AB1M95_01440 [XDA98594.1]; AB1M95_08630 [XDA99948.1]; AB1M95_00895 [XDA98488.1]
GT1 (2): AB1M95_16315 [XDB00295.1]; AB1M95_16335 [XDA97662.1]
GT2 (7): AB1M95_19095 [XDA98169.1]; AB1M95_05715 [XDA99408.1]; AB1M95_12510 [XDA96947.1]; AB1M95_16695 (MdoH) [XDA97729.1]; AB1M95_09575 (MdoH) [XDB00127.1]; AB1M95_04840 [XDA99238.1]; AB1M95_18810 [XDA98117.1]
GT4 (6): AB1M95_16320 [XDA97659.1]; AB1M95_19080 (fragment) [XDA98166.1]; AB1M95_09600 [XDB00131.1]; AB1M95_18565 [XDA98073.1]; AB1M95_11820 [XDA96813.1]; AB1M95_16325 (fragment) [XDA97660.1]
GT5 (1): AB1M95_00155 (GlgA) [XDA98349.1]
GT8 (2): AB1M95_01555 (fragment) [XDA98615.1]; AB1M95_19115 [XDA98173.1]
GT14 (2): AB1M95_19070 [XDA98165.1]; AB1M95_17385 [XDA97866.1]
GT19 (1): AB1M95_07400 (LpxB) [XDA99721.1]
GT20 (1): AB1M95_17400 [XDA97869.1]
GT28 (1): AB1M95_05920 [XDA99449.1]
GT30 (2): AB1M95_01300 [XDA98567.1]; AB1M95_11815 [XDA96812.1]
GT35 (1): AB1M95_00145 [XDA98347.1]
GT51 (4): AB1M95_01050 (PbpC) [XDA98518.1]; AB1M95_18670 (MtgA) [XDA98094.1]; AB1M95_17345 [XDA97858.1]; AB1M95_07015 [XDA99648.1]
GT73 (1): AB1M95_01545 [XDA98613.1]
GT83 (1): AB1M95_04845 [XDA99239.1]
GT107+GT107 (1): AB1M95_12250 [XDA96896.1]
GT111+GT8 (1): AB1M95_18790 [XDA98113.1]
GT119 (2): AB1M95_00555 (RodA) [XDA98424.1]; AB1M95_05915 [XDA99448.1]
GTnc (1): AB1M95_01550 [XDA98614.1]
CE4 (2): AB1M95_01690 (PuuE) [XDA98642.1]; AB1M95_20085 [XDB00430.1]
CE9 (1): AB1M95_16435 (NagA) [XDA97680.1]
CE11 (1): AB1M95_05965 (LpxC) [XDA99458.1]
CBM48+GH13 (4): AB1M95_00160 (GlgX) [XDA98350.1]; AB1M95_03520 (TreZ) [XDA98985.1]; AB1M95_03515 (GlgX) [XDA98984.1]; AB1M95_03510 (GlgB) [XDA98983.1]
CBM50 (2): AB1M95_12375 [XDA96920.1]; AB1M95_01565 [XDA98617.1]
CBM50+CBM50 (1): AB1M95_09815 [XDB00174.1]